CDP-diacylglycerol biosynthesis in Fodinibius roseus

Class: Phospholipid metabolism. Proteins placed by automatic annotation (unreviewed entries).

Sub-pathway: CDP-diacylglycerol from sn-glycerol 3-phosphate
Step 3 of 3: phosphatidate cytidylyltransferase (EC 2.7.7.41). Genes: SAMN05443144_104239 (A0A1M4XX45)
  a 1,2-diacyl-sn-glycero-3-phosphate + CTP + H(+) = a CDP-1,2-diacyl-sn-glycerol + diphosphate [RHEA:16229]
